Thiamine diphosphate biosynthesis in Brevundimonas vancanneytii

Class: Cofactor biosynthesis. Proteins placed by automatic annotation (unreviewed entries).

Sub-pathway: thiamine phosphate from 4-amino-2-methyl-5-diphosphomethylpyrimidine and 4-methyl-5-(2-phosphoethyl)-thiazole
Step 1 of 1: thiamine phosphate synthase (EC 2.5.1.3). Genes: thiE_1 (NCTC9239_00888, A0A4P1JXR9)
  2-[(2R,5Z)-2-carboxy-4-methylthiazol-5(2H)-ylidene]ethyl phosphate + 4-amino-2-methyl-5-(diphosphooxymethyl)pyrimidine + 2 H(+) = thiamine phosphate + CO2 + diphosphate [RHEA:47844]
  4-methyl-5-(2-phosphooxyethyl)-thiazole + 4-amino-2-methyl-5-(diphosphooxymethyl)pyrimidine + H(+) = thiamine phosphate + diphosphate [RHEA:22328]
  2-(2-carboxy-4-methylthiazol-5-yl)ethyl phosphate + 4-amino-2-methyl-5-(diphosphooxymethyl)pyrimidine + 2 H(+) = thiamine phosphate + CO2 + diphosphate [RHEA:47848]

Sub-pathway: thiamine diphosphate from thiamine phosphate
Step 1 of 1: thiamine-phosphate kinase (EC 2.7.4.16). Genes: thiL (NCTC9239_01748, A0A4P1K799)
  thiamine phosphate + ATP = thiamine diphosphate + ADP [RHEA:15913]

Not placed at a step:
Member: phosphomethylpyrimidine synthase (EC 4.1.99.17). Genes: thiC (NCTC9239_02730, A0A4P1KDW5)
  5-amino-1-(5-phospho-beta-D-ribosyl)imidazole + S-adenosyl-L-methionine = 4-amino-2-methyl-5-(phosphooxymethyl)pyrimidine + CO + 5'-deoxyadenosine + formate + L-methionine + 3 H(+) [RHEA:24840]
Member: thiazole synthase (EC 2.8.1.10). Genes: thiG (NCTC9239_01178, A0A4P1K0C2)
  [ThiS sulfur-carrier protein]-C-terminal-Gly-aminoethanethioate + 2-iminoacetate + 1-deoxy-D-xylulose 5-phosphate = [ThiS sulfur-carrier protein]-C-terminal Gly-Gly + 2-[(2R,5Z)-2-carboxy-4-methylthiazol-5(2H)-ylidene]ethyl phosphate + 2 H2O + H(+) [RHEA:26297]
Other members. Genes: thiD (NCTC9239_02699, A0A4P1KFA5)
